DTDP-L-rhamnose biosynthesis in Geomonas silvestris

Class: Carbohydrate biosynthesis. Proteins placed by automatic annotation (unreviewed entries).

Member: dTDP-4-dehydrorhamnose reductase (EC 1.1.1.133). Genes: GMST_25090 (A0A6V8MJR9), rmlD (GMST_35930, A0A6V8MMM5)
  dTDP-beta-L-rhamnose + NADP(+) = dTDP-4-dehydro-beta-L-rhamnose + NADPH + H(+) [RHEA:21796]
